# Non-homologous end-joining - Necator americanus (New World hookworm)
KEGG pathway nai03450
Organism: Necator americanus (New World hookworm) (Eukaryotes > Animals > other Ecdysozoa > Nematodes)
The steps and any description are KEGG's general ones. This genome's genes are matched to them by orthology.
Class: Genetic Information Processing > Replication and repair

Genes
NECAME_01378: Ku70/Ku80 beta-barrel domain protein [K10884]
NECAME_08628: DNA repair protein [K10865]
NECAME_01590: putative flap structure-specific endonuclease [K04799; EC 3.1.-.-]
